Organism: Manihot esculenta
Source: MapMan bin assignment (MapMan store resource 540)

Bifunctional beta-D-xylosidase (1):
LOC110623139

Bifunctional beta-D-xylosidase (13):
- LOC110600763 (putative beta-D-xylosidase)
- LOC110602698 (probable beta-D-xylosidase 5)
- LOC110605991 (probable beta-D-xylosidase 7)
- LOC110606325 (probable beta-D-xylosidase 7)
- LOC110606459 (probable beta-D-xylosidase 7)
- LOC110608876 (probable beta-D-xylosidase 5)
- LOC110608953 (beta-xylosidase/alpha-L-arabinofuranosidase 2)
- LOC110609362 (probable beta-D-xylosidase 7)
- LOC110613891 (beta-xylosidase/alpha-L-arabinofuranosidase 2)
- LOC110614582 (probable beta-D-xylosidase 2)
- LOC110618792 (probable beta-D-xylosidase 5)
- LOC110630423 (probable beta-D-xylosidase 6)
- manes.15g119200

MapMan bin: Cell wall organisation > pectin > rhamnogalacturonan I > modification and degradation > alpha-L-arabinofuranosidase activities
Identifier: 21.3.2.2.4
Parent bin: Cell wall organisation > pectin > rhamnogalacturonan I > modification and degradation
Child terms with annotated genes: Cell wall organisation > pectin > rhamnogalacturonan I > modification and degradation > alpha-L-arabinofuranosidase activities > bifunctional alpha-L-arabinofuranosidase and beta-D-xylosidase (ASD) (1); Cell wall organisation > pectin > rhamnogalacturonan I > modification and degradation > alpha-L-arabinofuranosidase activities > bifunctional alpha-L-arabinofuranosidase and beta-D-xylosidase (BXL) (13)
